Organism: Lysinibacillus telephonicus. Proteins placed by automatic annotation (unreviewed entries).

Sub-pathway: (S)-dihydroorotate from bicarbonate
Step 1 of 3: carbamoyl-phosphate synthase (glutamine-hydrolyzing) (EC 6.3.5.5); glutaminase (EC 3.5.1.2). Genes: carA (EKG35_03030, A0A431UVZ1)
  hydrogencarbonate + L-glutamine + 2 ATP + H2O = carbamoyl phosphate + L-glutamate + 2 ADP + phosphate + 2 H(+) [RHEA:18633]
  L-glutamine + H2O = L-glutamate + NH4(+) [RHEA:15889]
Step 1 of 3: carbamoyl-phosphate synthase (glutamine-hydrolyzing) (EC 6.3.5.5); carbamoyl-phosphate synthase (ammonia) (EC 6.3.4.16). Genes: carB (EKG35_03025, A0A3S0HPG4)
  hydrogencarbonate + L-glutamine + 2 ATP + H2O = carbamoyl phosphate + L-glutamate + 2 ADP + phosphate + 2 H(+) [RHEA:18633]
  hydrogencarbonate + NH4(+) + 2 ATP = carbamoyl phosphate + 2 ADP + phosphate + 2 H(+) [RHEA:18029]
Step 2 of 3: aspartate carbamoyltransferase (EC 2.1.3.2). Genes: pyrB (EKG35_03040, A0A431UW35)
  carbamoyl phosphate + L-aspartate = N-carbamoyl-L-aspartate + phosphate + H(+) [RHEA:20013]
Step 3 of 3: dihydroorotase (EC 3.5.2.3). Genes: pyrC (EKG35_03035, A0A3S0KLE5)
  (S)-dihydroorotate + H2O = N-carbamoyl-L-aspartate + H(+) [RHEA:24296]

Sub-pathway: orotate from (S)-dihydroorotate (NAD(+) route)
Step 1 of 1: dihydroorotate dehydrogenase (NAD(+)) (EC 1.3.1.14). Genes: pyrD (EKG35_03015, A0A3S0I3L8)
  (S)-dihydroorotate + NAD(+) = orotate + NADH + H(+) [RHEA:13513]
  (S)-dihydroorotate + A = orotate + AH2 [RHEA:18073]
Step 1 of 1: dihydroorotate dehydrogenase (NAD(+)) (EC 1.3.1.14); dihydroorotate oxidase (fumarate) (EC 1.3.98.1). Genes: pyrD (EKG35_06110, A0A3S0JT31)
  (S)-dihydroorotate + NAD(+) = orotate + NADH + H(+) [RHEA:13513]
  (S)-dihydroorotate + fumarate = orotate + succinate [RHEA:30059]
  (S)-dihydroorotate + A = orotate + AH2 [RHEA:18073]

Sub-pathway: UMP from orotate
Step 1 of 2: orotate phosphoribosyltransferase (EC 2.4.2.10). Genes: pyrE (EKG35_03005, A0A3S0JTR0)
  orotidine 5'-phosphate + diphosphate = orotate + 5-phospho-alpha-D-ribose 1-diphosphate [RHEA:10380]
Step 2 of 2: orotidine-5'-phosphate decarboxylase (EC 4.1.1.23). Genes: pyrF (EKG35_06090, A0A3S0HK83), pyrF (EKG35_06050, A0A3S0QWS4), pyrF (EKG35_03010, A0A3S0QXF9)
  orotidine 5'-phosphate + H(+) = UMP + CO2 [RHEA:11596]

Not placed at a step:
Other members. Genes: pyrK (EKG35_03020, A0A431UW56)

Pathway: UMP biosynthesis via de novo pathway (pyrimidine metabolism) in Lysinibacillus telephonicus.
